One subsystem of EMBL GEMs Nitriliruptor alkaliphilus DSM 45188, a genome-scale metabolic model of Nitriliruptor alkaliphilus DSM 45188: 8 reactions and 2 genes.
The model file names no subsystems; reactions are grouped by the subsystem or pathway that their identifiers have in BiGG, VMH, KEGG or MetaCyc, so a group may be only a fragment of its pathway.

1. FMN dependent monooxygenase  ethanesulfonate
   O2 + Ethanesulfonate + Flavin mononucleotide reduced => Acetaldehyde + FMN + H+ + H2O + Sulfite  (cytosol)
   Genes: WP_083442172.1

2. Sulfite reductase  NADPH2, EC 1.8.1.2
   4 H+ + 3 Nicotinamide adenine dinucleotide phosphate - reduced + Sulfite => 3 H2O + Hydrogen sulfide + 3 Nicotinamide adenine dinucleotide phosphate  (cytosol)
   Genes: WP_052668383.1

3. FmnRD dependent monooxygenase  methanesulfonate
   Methanesulfonate + O2 + Flavin mononucleotide reduced => Formaldehyde + FMN + H+ + H2O + Sulfite  (cytosol)
   Genes: WP_083442172.1

4. FMN dependent monooxygenase  butanesulfonate
   O2 + Butanesulfonate + Flavin mononucleotide reduced => Butanal + FMN + H+ + H2O + Sulfite  (cytosol)
   Genes: WP_083442172.1

5. FMN dependent monooxygenase  hexanesulfonate
   O2 + Flavin mononucleotide reduced + Hexanesulfonate => FMN + H+ + H2O + Sulfite + Hexanal  (cytosol)
   Genes: WP_083442172.1

6. FMN dependent monooxygenase  taurine
   O2 + Taurine + Flavin mononucleotide reduced => FMN + H+ + H2O + Sulfite + Aminoacetaldehyde  (cytosol)
   Genes: WP_083442172.1

7. FMN dependent monooxygenase  sulfoacetate
   O2 + Flavin mononucleotide reduced + Sulfoacetate => FMN + Glyoxylate + H+ + H2O + Sulfite  (cytosol)
   Genes: WP_083442172.1

8. FMN dependent monooxygenase  isethionate
   O2 + Flavin mononucleotide reduced + Isethionate => FMN + Glycolaldehyde + H+ + H2O + Sulfite  (cytosol)
   Genes: WP_083442172.1

Subsystem: Phosphate and sulfur